# Carbon fixation in photosynthetic organisms - Streptococcus pyogenes MGAS5005 (serotype M1)
KEGG pathway spz00710
Organism: Streptococcus pyogenes MGAS5005 (serotype M1) (Prokaryotes > Bacteria > Bacilli > Streptococcus)
Genes are placed on KEGG's reference pathway by orthology. The organism may not use every step.
Class: Metabolism > Energy metabolism

[Reductive pentose phosphate cycle (Calvin cycle) (module M00165, partly present)]
1) CO2 + D-Ribulose 1,5-bisphosphate => 3-Phospho-D-glycerate. Reaction R00024. No gene is listed for this step.
2) 3-Phospho-D-glycerate => 3-Phospho-D-glyceroyl phosphate. ATP + 3-Phospho-D-glycerate <=> ADP + 3-Phospho-D-glyceroyl phosphate (R01512, EC 2.7.2.3). Catalysed by phosphoglycerate kinase: pgk (M5005_Spy1599).
3) 3-Phospho-D-glyceroyl phosphate => D-Glyceraldehyde 3-phosphate. D-Glyceraldehyde 3-phosphate + Orthophosphate + NAD+ <=> 3-Phospho-D-glyceroyl phosphate + NADH + H+ (R01061, EC 1.2.1.12). Catalysed by glyceraldehyde 3-phosphate dehydrogenase (phosphorylating): plr (M5005_Spy0233).
4) D-Glyceraldehyde 3-phosphate <=> Glycerone phosphate (R01015, EC 5.3.1.1). Catalysed by triosephosphate isomerase (TIM): tpi (M5005_Spy0509).
5) D-Glyceraldehyde 3-phosphate + Glycerone phosphate => D-Fructose 1,6-bisphosphate. D-Fructose 1,6-bisphosphate <=> Glycerone phosphate + D-Glyceraldehyde 3-phosphate (R01068, EC 4.1.2.13). Catalysed by fructose-bisphosphate aldolase, class II: fba (M5005_Spy1607).
6) D-Fructose 1,6-bisphosphate => D-Fructose 6-phosphate. Reaction R00762. No gene is listed for this step.
7) D-Fructose 6-phosphate + D-Glyceraldehyde 3-phosphate <=> D-Erythrose 4-phosphate + D-Xylulose 5-phosphate (R01067, EC 2.2.1.1). Catalysed by transketolase: tkt (M5005_Spy1375).
8) D-Erythrose 4-phosphate + Glycerone phosphate => Sedoheptulose 1,7-bisphosphate. Sedoheptulose 1,7-bisphosphate <=> Glycerone phosphate + D-Erythrose 4-phosphate (R01829, EC 4.1.2.13). Catalysed by fructose-bisphosphate aldolase, class II: fba.
9) From the product of step 7: D-Erythrose 4-phosphate + D-Fructose 6-phosphate => Sedoheptulose 7-phosphate + D-Glyceraldehyde 3-phosphate. Sedoheptulose 7-phosphate + D-Glyceraldehyde 3-phosphate <=> D-Erythrose 4-phosphate + D-Fructose 6-phosphate (R08575, EC 2.2.1.2). Catalysed by transaldolase: M5005_Spy1376, M5005_Spy1661.
10) From the product of step 8: Sedoheptulose 1,7-bisphosphate => Sedoheptulose 7-phosphate. Reaction R01845. No gene is listed for this step.
11) Sedoheptulose 7-phosphate + D-Glyceraldehyde 3-phosphate <=> D-Ribose 5-phosphate + D-Xylulose 5-phosphate (R01641, EC 2.2.1.1). Catalysed by transketolase: tkt.
12) D-Ribose 5-phosphate <=> D-Ribulose 5-phosphate (R01056, EC 5.3.1.6). Catalysed by ribose 5-phosphate isomerase A: rpiA (M5005_Spy0695).
13) From the product of step 11: D-Xylulose 5-phosphate => D-Ribulose 5-phosphate. D-Ribulose 5-phosphate <=> D-Xylulose 5-phosphate (R01529, EC 5.1.3.1). Catalysed by ribulose-phosphate 3-epimerase: rpe (M5005_Spy0224).
14) D-Ribulose 5-phosphate => D-Ribulose 1,5-bisphosphate. Reaction R01523. No gene is listed for this step.

[Further reactions]
* Phosphoenolpyruvate => Oxaloacetate. Orthophosphate + Oxaloacetate <=> H2O + Phosphoenolpyruvate + CO2 (R00345, EC 4.1.1.31). Catalysed by phosphoenolpyruvate carboxylase: ppc (M5005_Spy0505).

[Compounds on the reference map, across all species]
H2O; CO2; Pyruvate; Oxaloacetate; L-Alanine; L-Aspartate; Phosphoenolpyruvate; D-Fructose 6-phosphate; Glycerone phosphate; D-Ribose 5-phosphate; D-Glyceraldehyde 3-phosphate; (S)-Malate; 3-Phospho-D-glycerate; D-Ribulose 5-phosphate; D-Xylulose 5-phosphate; 3-Phospho-D-glyceroyl phosphate; D-Erythrose 4-phosphate; D-Fructose 1,6-bisphosphate; Sedoheptulose 1,7-bisphosphate; D-Ribulose 1,5-bisphosphate; Sedoheptulose 7-phosphate

[Related pathways]
* Glycolysis / Gluconeogenesis; Phenylalanine, tyrosine and tryptophan biosynthesis; Glyoxylate and dicarboxylate metabolism; Other carbon fixation pathways
